ornithine-citrulline shuttle

Organism: Musa acuminata
Source: BananaCyc enzyme list, placed on PMN pathways by enzyme name (computationally predicted pathway/genome database)

Identifier: PWY-7060
Pathway class: Photosynthesis
Linked pathways: CO2 -> Calvin-Benson-Bassham cycle

Summary (from the reference record of this pathway):
In plants photorespiratory glycine oxidation in leaf mitochondria yields ammonia in large amounts. The excessive amount of cytotoxic ammonia inside mitochondria is refixed into glutamate in the chloroplasts [PMID 19555410] since the critical enzyme glutamate synthase (GOGAT) is exclusively located in the chloroplasts. However our knowledge about how ammonia is shuffled from mitochondria into chloroplasts is incomplete. The original thoughts are that ammonia itself is either actively or passively transported into chloroplasts and it is in the chloroplasts where ammonia is refixed. Two other proposals emerged since the discovery of a mitochondrial localized glutamine synthase which suggested that ammonia is refixed into glutamine within mitochondria [PMID 15273293] and transported, in the form of either glutamine [PMID 16143558] or citrulline [PMID 15273293, 8278506] into chloroplasts thereafter. In the form of citrulline, the ornithine-citrulline shuttle not only transfers ammonia from mitochondria to chloroplasts, it also simultaneously transfers one molecule of CO2 that is released from photorespiration back into chloroplasts for refixation. However, this proposed dual-functional shuttle comes with an energy cost. Comparing to the conventional proposal of direct ammonia transfer, it would consume two additional molecules of ATP. On the other hand, the glutamine-glutamate shuttle although only transfers ammonia would not cost any additional energy [PMID 16143558]. Up to date, there is not enough evidence to distinguish which one(s) of the three scenarios operate in vivo.

Reaction steps:
1. ammonium + L-glutamate + ATP => H+ + L-glutamine + ADP + phosphate (EC 6.3.1.2; GLUTAMINESYN-RXN)
   enzyme: glutamine synthetase, encoded by MA01_G08570, MA01_G15700, MA03_G14890, MA03_G14900, MA03_G21060, MA08_G12780, MA03_G07370, MA03_G08980, MA08_G31320, MA00_G04030, MA00_G04580, MA09_G15060, MA09_G16600
2. 2 ATP + L-glutamine + hydrogen carbonate + H2O => L-glutamate + carbamoyl phosphate + 2 ADP + phosphate + 2 H+ (EC 6.3.5.5; CARBPSYN-RXN)
   enzyme: carbamoyl phosphate synthetase, encoded by MA06_G20790, MA03_G27120
3. L-ornithine + carbamoyl phosphate <=> H+ + L-citrulline + phosphate (EC 2.1.3.3; ORNCARBAMTRANSFER-RXN)
   enzyme: ornithine carbamoyltransferase, encoded by MA06_G10580
   follows step 8
4. L-citrulline [in] => L-citrulline [out] (TRANS-RXN-227)
   enzyme: arginine/citrulline exchanger, encoded by MA10_G14840, MA06_G15590
5. L-citrulline [in] => L-citrulline [out] (TRANS-RXN-228)
   no enzyme is linked to this step in the database
6. H+ + L-citrulline + phosphate => L-ornithine + carbamoyl phosphate (EC 2.1.3.3; RXN-13482)
   no enzyme is linked to this step in the database
7. L-ornithine [in] => L-ornithine [out] (TRANS-RXN-229)
   no enzyme is linked to this step in the database
8. L-ornithine [in] => L-ornithine [out] (TRANS-RXN-230)
   enzyme: ornithine/ornithine exchanger, encoded by MA10_G14840, MA06_G15590
9. carbamoyl phosphate + ADP + H2O + H+ <=> ammonium + hydrogen carbonate + ATP (EC 2.7.2.2; CARBAMATE-KINASE-RXN)
   enzyme: carbamate kinase, encoded by MA06_G20790, MA03_G27120
   follows step 6

Genes (18): MA01_G08570, MA01_G15700, MA03_G14890, MA03_G14900, MA03_G21060, MA08_G12780, MA03_G07370, MA03_G08980, MA08_G31320, MA00_G04030, MA00_G04580, MA09_G15060, MA09_G16600, MA06_G20790, MA03_G27120, MA06_G10580, MA10_G14840, MA06_G15590
